# Nucleotide metabolism > purines > catabolism > allantoate amidohydrolase (AAH)

Organism: Allium sativum
Source: MapMan bin assignment (PLAZA 5.0)

Genes assigned to this bin (2):
- Asa0G05022
- Asa7G05088

Identifier: 6.1.5.8
Parent bin: Nucleotide metabolism > purines > catabolism
